Kalax.0178s0051 targets (part 1 of 2)
Kalanchoe marnieriana, PlantRegMap

Method: promoter scan with the factor's binding motif, no further support

Genes with the motif in their promoter (3314):
Kalax.0037s0040, Kalax.0706s0003, Kalax.0291s0009, Kalax.0293s0031, Kalax.0040s0120, Kalax.0227s0055, Kalax.0273s0046, Kalax.0654s0017, Kalax.0658s0005, Kalax.0120s0022, Kalax.0937s0001, Kalax.0323s0029, Kalax.0036s0052, Kalax.0004s0089, Kalax.0094s0016, Kalax.0006s0165, Kalax.0073s0094, Kalax.0002s0089, Kalax.0170s0059, Kalax.0018s0098, Kalax.0044s0143, Kalax.0001s0257, Kalax.0308s0006, Kalax.0377s0038, Kalax.0725s0005,
Kalax.0023s0059, Kalax.0094s0021, Kalax.0068s0062, Kalax.0095s0081, Kalax.0197s0017, Kalax.0014s0119, Kalax.0550s0017, Kalax.0008s0195, Kalax.0057s0045, Kalax.0390s0014, Kalax.0672s0010, Kalax.0032s0081, Kalax.0010s0118, Kalax.0375s0042, Kalax.0010s0164, Kalax.0032s0068, Kalax.0320s0018, Kalax.0964s0014, Kalax.1264s0002, Kalax.0291s0025, Kalax.0114s0118, Kalax.0795s0006, Kalax.0825s0002, Kalax.0052s0064, Kalax.0098s0012,
Kalax.0038s0102, Kalax.0033s0153, Kalax.0089s0045, Kalax.0019s0065, Kalax.0268s0049, Kalax.0658s0019, Kalax.0324s0007, Kalax.0012s0218, Kalax.0733s0018, Kalax.0091s0034, Kalax.0030s0150, Kalax.1118s0003, Kalax.0041s0002, Kalax.0210s0005, Kalax.0271s0010, Kalax.0987s0005, Kalax.0493s0032, Kalax.0057s0090, Kalax.0238s0060, Kalax.0235s0013, Kalax.0283s0048, Kalax.0032s0126, Kalax.0183s0054, Kalax.1820s0001, Kalax.0434s0024,
Kalax.0901s0011, Kalax.0260s0003, Kalax.0136s0044, Kalax.0368s0037, Kalax.0082s0099, Kalax.0340s0022, Kalax.0093s0051, Kalax.0371s0025, Kalax.0038s0079, Kalax.0316s0016, Kalax.0234s0009, Kalax.0253s0049, Kalax.0169s0026, Kalax.0479s0004, Kalax.0063s0021, Kalax.0356s0023, Kalax.0245s0028, Kalax.0081s0007, Kalax.0165s0061, Kalax.0173s0021, Kalax.0087s0081, Kalax.0605s0009, Kalax.0205s0038, Kalax.0191s0038, Kalax.0987s0003,
Kalax.0115s0082, Kalax.0114s0074, Kalax.0038s0018, Kalax.0346s0006, Kalax.0416s0027, Kalax.0879s0005, Kalax.0539s0006, Kalax.0776s0013, Kalax.0560s0020, Kalax.0006s0213, Kalax.0252s0037, Kalax.0574s0026, Kalax.0063s0129, Kalax.0020s0203, Kalax.0492s0039, Kalax.0750s0004, Kalax.0354s0042, Kalax.0056s0124, Kalax.0153s0059, Kalax.0948s0002, Kalax.0084s0058, Kalax.0006s0007, Kalax.0554s0019, Kalax.0201s0035, Kalax.0039s0047,
Kalax.0067s0068, Kalax.1150s0009, Kalax.0364s0008, Kalax.1146s0001, Kalax.0096s0063, Kalax.0174s0011, Kalax.0397s0017, Kalax.0447s0021, Kalax.0056s0126, Kalax.0911s0010, Kalax.0072s0042, Kalax.0008s0087, Kalax.0086s0055, Kalax.0034s0036, Kalax.0006s0215, Kalax.0710s0011, Kalax.0011s0106, Kalax.0452s0002, Kalax.1845s0001, Kalax.0319s0029, Kalax.0063s0140, Kalax.0118s0058, Kalax.0102s0011, Kalax.0012s0171, Kalax.0429s0011,
Kalax.0291s0024, Kalax.0723s0013, Kalax.0292s0011, Kalax.1041s0001, Kalax.0004s0069, Kalax.0221s0010, Kalax.0189s0068, Kalax.0920s0008, Kalax.0166s0038, Kalax.0079s0049, Kalax.0050s0041, Kalax.0050s0053, Kalax.0672s0021, Kalax.0124s0070, Kalax.0018s0091, Kalax.0065s0094, Kalax.0040s0075, Kalax.0810s0011, Kalax.1282s0002, Kalax.0434s0015, Kalax.0013s0134, Kalax.0654s0001, Kalax.0010s0230, Kalax.0709s0002, Kalax.0499s0009,
Kalax.0180s0028, Kalax.0279s0045, Kalax.0752s0007, Kalax.0490s0013, Kalax.0152s0057, Kalax.0033s0158, Kalax.1768s0002, Kalax.0006s0149, Kalax.0003s0137, Kalax.0300s0042, Kalax.0033s0068, Kalax.0301s0012, Kalax.0598s0005, Kalax.0287s0019, Kalax.0085s0034, Kalax.0144s0053, Kalax.0165s0051, Kalax.0236s0030, Kalax.0200s0029, Kalax.0204s0048, Kalax.0004s0129, Kalax.0053s0101, Kalax.0037s0115, Kalax.0004s0286, Kalax.0302s0035,
Kalax.0085s0119, Kalax.0053s0027, Kalax.0008s0073, Kalax.0017s0191, Kalax.0242s0026, Kalax.0145s0054, Kalax.0305s0013, Kalax.0893s0003, Kalax.0192s0044, Kalax.0118s0051, Kalax.0105s0005, Kalax.0626s0010, Kalax.0018s0146, Kalax.0053s0109, Kalax.0002s0088, Kalax.0046s0094, Kalax.0359s0028, Kalax.0196s0067, Kalax.0043s0031, Kalax.0412s0001, Kalax.0253s0056, Kalax.1530s0002, Kalax.0003s0227, Kalax.0091s0009, Kalax.0126s0065,
Kalax.0230s0012, Kalax.0136s0053, Kalax.0022s0165, Kalax.0104s0038, Kalax.0511s0018, Kalax.0004s0268, Kalax.0703s0003, Kalax.0012s0099, Kalax.1432s0006, Kalax.0061s0102, Kalax.0003s0027, Kalax.0084s0097, Kalax.0351s0047, Kalax.0112s0096, Kalax.1294s0008, Kalax.0491s0035, Kalax.0175s0012, Kalax.0013s0201, Kalax.0718s0017, Kalax.0148s0049, Kalax.0414s0013, Kalax.0035s0073, Kalax.0625s0016, Kalax.0021s0077, Kalax.0793s0010,
Kalax.0097s0104, Kalax.0352s0056, Kalax.1071s0009, Kalax.0386s0003, Kalax.0108s0051, Kalax.0092s0021, Kalax.1469s0001, Kalax.0292s0043, Kalax.0545s0005, Kalax.0003s0298, Kalax.0019s0058, Kalax.0087s0016, Kalax.0002s0233, Kalax.0872s0015, Kalax.0835s0019, Kalax.0674s0007, Kalax.0983s0011, Kalax.0276s0038, Kalax.0338s0004, Kalax.0460s0024, Kalax.0865s0014, Kalax.0095s0091, Kalax.0210s0059, Kalax.0040s0067, Kalax.0039s0021,
Kalax.0023s0095, Kalax.0688s0005, Kalax.0441s0015, Kalax.0964s0013, Kalax.0213s0031, Kalax.0043s0043, Kalax.0669s0008, Kalax.0289s0055, Kalax.0246s0024, Kalax.0111s0045, Kalax.0288s0035, Kalax.0550s0012, Kalax.0018s0018, Kalax.0345s0047, Kalax.0398s0003, Kalax.0816s0014, Kalax.0004s0143, Kalax.0022s0085, Kalax.0513s0023, Kalax.0323s0015, Kalax.0057s0050, Kalax.0021s0029, Kalax.0022s0164, Kalax.0513s0026, Kalax.0712s0013,
Kalax.0634s0019, Kalax.0180s0034, Kalax.0804s0013, Kalax.0293s0025, Kalax.0075s0052, Kalax.0626s0002, Kalax.0225s0045, Kalax.0919s0003, Kalax.0028s0102, Kalax.1116s0004, Kalax.0481s0007, Kalax.0973s0004, Kalax.0815s0002, Kalax.0052s0121, Kalax.0573s0023, Kalax.0022s0056, Kalax.0773s0027, Kalax.0451s0031, Kalax.0058s0112, Kalax.0516s0028, Kalax.0492s0022, Kalax.0179s0073, Kalax.2195s0001, Kalax.0009s0076, Kalax.0493s0015,
Kalax.0031s0033, Kalax.0871s0009, Kalax.0354s0005, Kalax.0165s0063, Kalax.0317s0020, Kalax.1108s0001, Kalax.0332s0004, Kalax.0942s0006, Kalax.0214s0033, Kalax.0069s0055, Kalax.0089s0017, Kalax.1221s0001, Kalax.0425s0036, Kalax.0569s0016, Kalax.0425s0031, Kalax.0265s0033, Kalax.0143s0040, Kalax.0024s0066, Kalax.0187s0039, Kalax.0558s0004, Kalax.0297s0018, Kalax.0696s0023, Kalax.0845s0003, Kalax.0828s0005, Kalax.0160s0045,
Kalax.0010s0224, Kalax.0030s0149, Kalax.0052s0028, Kalax.0146s0030, Kalax.0345s0031, Kalax.0009s0005, Kalax.1065s0010, Kalax.0363s0016, Kalax.0268s0042, Kalax.0415s0033, Kalax.0015s0130, Kalax.0658s0017, Kalax.0299s0014, Kalax.0255s0004, Kalax.0222s0035, Kalax.0319s0002, Kalax.0032s0089, Kalax.0057s0001, Kalax.0163s0025, Kalax.0157s0056, Kalax.1091s0005, Kalax.0062s0065, Kalax.0006s0041, Kalax.0494s0008, Kalax.0017s0049,
Kalax.0131s0037, Kalax.0396s0040, Kalax.0369s0031, Kalax.0495s0024, Kalax.1396s0005, Kalax.0365s0029, Kalax.0106s0013, Kalax.0024s0149, Kalax.0275s0021, Kalax.0038s0165, Kalax.0437s0026, Kalax.0056s0105, Kalax.0382s0037, Kalax.0014s0158, Kalax.0007s0029, Kalax.0567s0027, Kalax.0162s0034, Kalax.0612s0009, Kalax.0079s0062, Kalax.0251s0022, Kalax.0279s0030, Kalax.0202s0009, Kalax.0545s0002, Kalax.0221s0013, Kalax.0251s0017,
Kalax.0027s0136, Kalax.0025s0094, Kalax.0132s0057, Kalax.0173s0002, Kalax.0254s0009, Kalax.0889s0010, Kalax.0012s0003, Kalax.0006s0031, Kalax.0506s0001, Kalax.0324s0012, Kalax.0026s0108, Kalax.1440s0002, Kalax.0091s0100, Kalax.0947s0011, Kalax.0646s0029, Kalax.0721s0009, Kalax.1294s0004, Kalax.0003s0261, Kalax.0138s0011, Kalax.0683s0017, Kalax.0410s0016, Kalax.0185s0015, Kalax.0445s0007, Kalax.0002s0227, Kalax.0048s0038,
Kalax.0110s0079, Kalax.0441s0037, Kalax.0381s0007, Kalax.0882s0011, Kalax.0043s0093, Kalax.0614s0027, Kalax.0672s0017, Kalax.0710s0007, Kalax.0232s0018, Kalax.0399s0044, Kalax.1022s0004, Kalax.0094s0017, Kalax.0152s0052, Kalax.0156s0055, Kalax.0879s0006, Kalax.0152s0022, Kalax.0174s0007, Kalax.0027s0131, Kalax.0127s0074, Kalax.0925s0010, Kalax.0509s0009, Kalax.0370s0008, Kalax.0227s0022, Kalax.0261s0026, Kalax.0866s0005,
Kalax.0586s0011, Kalax.0271s0021, Kalax.0204s0053, Kalax.0638s0010, Kalax.0181s0071, Kalax.0109s0019, Kalax.0250s0008, Kalax.0057s0116, Kalax.0307s0034, Kalax.0670s0033, Kalax.0229s0060, Kalax.0196s0028, Kalax.0466s0010, Kalax.0041s0090, Kalax.1211s0006, Kalax.0362s0018, Kalax.0049s0008, Kalax.0126s0066, Kalax.0262s0024, Kalax.0029s0066, Kalax.0908s0010, Kalax.0296s0010, Kalax.0013s0023, Kalax.1591s0002, Kalax.0032s0151,
Kalax.0074s0049, Kalax.0092s0095, Kalax.0079s0050, Kalax.0004s0256, Kalax.0756s0004, Kalax.0570s0001, Kalax.0604s0009, Kalax.0154s0043, Kalax.0608s0027, Kalax.0115s0098, Kalax.0283s0029, Kalax.0065s0065, Kalax.0255s0013, Kalax.1183s0009, Kalax.0057s0069, Kalax.0093s0092, Kalax.0552s0018, Kalax.0536s0027, Kalax.0699s0016, Kalax.0073s0095, Kalax.0343s0028, Kalax.0048s0093, Kalax.0227s0015, Kalax.0395s0025, Kalax.0360s0020,
Kalax.0696s0010, Kalax.0760s0007, Kalax.0171s0041, Kalax.0593s0025, Kalax.0267s0009, Kalax.1169s0004, Kalax.0277s0035, Kalax.0373s0032, Kalax.0041s0008, Kalax.0196s0004, Kalax.0840s0002, Kalax.0134s0004, Kalax.0041s0028, Kalax.0403s0003, Kalax.0087s0017, Kalax.0353s0018, Kalax.0860s0003, Kalax.0178s0069, Kalax.0905s0022, Kalax.0115s0089, Kalax.1356s0003, Kalax.0069s0067, Kalax.0097s0028, Kalax.0258s0075, Kalax.0088s0094,
Kalax.1087s0007, Kalax.0277s0020, Kalax.0237s0009, Kalax.0172s0018, Kalax.0205s0003, Kalax.0139s0063, Kalax.1172s0006, Kalax.1218s0007, Kalax.1337s0004, Kalax.0269s0046, Kalax.0071s0047, Kalax.0455s0020, Kalax.0205s0048, Kalax.0030s0136, Kalax.0130s0016, Kalax.0159s0047, Kalax.0233s0039, Kalax.0493s0022, Kalax.0099s0083, Kalax.0611s0017, Kalax.0170s0052, Kalax.0816s0002, Kalax.0002s0023, Kalax.0178s0031, Kalax.0085s0095,
Kalax.0126s0061, Kalax.0025s0021, Kalax.0122s0061, Kalax.0186s0040, Kalax.0940s0008, Kalax.0105s0078, Kalax.0287s0047, Kalax.0401s0023, Kalax.0195s0035, Kalax.0426s0016, Kalax.0357s0003, Kalax.0203s0034, Kalax.0104s0064, Kalax.0914s0010, Kalax.0163s0029, Kalax.0387s0037, Kalax.0002s0315, Kalax.0870s0006, Kalax.0043s0038, Kalax.0435s0043, Kalax.0029s0044, Kalax.0007s0181, Kalax.0075s0055, Kalax.0016s0233, Kalax.0013s0036,
Kalax.0650s0002, Kalax.0556s0017, Kalax.0485s0010, Kalax.0518s0010, Kalax.0646s0006, Kalax.1136s0001, Kalax.0080s0004, Kalax.0014s0120, Kalax.0078s0043, Kalax.0127s0010, Kalax.0081s0113, Kalax.0030s0017, Kalax.0016s0215, Kalax.0026s0118, Kalax.0310s0007, Kalax.0258s0062, Kalax.0282s0026, Kalax.1607s0003, Kalax.0218s0018, Kalax.1096s0011, Kalax.0001s0094, Kalax.0041s0025, Kalax.0007s0137, Kalax.0049s0139, Kalax.0380s0004,
Kalax.0005s0176, Kalax.0130s0041, Kalax.0038s0089, Kalax.1026s0003, Kalax.0186s0051, Kalax.0878s0007, Kalax.1170s0001, Kalax.0733s0016, Kalax.0032s0092, Kalax.0506s0004, Kalax.0277s0003, Kalax.0034s0070, Kalax.0935s0003, Kalax.0144s0008, Kalax.0003s0269, Kalax.0782s0010, Kalax.0515s0015, Kalax.0971s0001, Kalax.0010s0108, Kalax.0593s0026, Kalax.0023s0050, Kalax.0686s0001, Kalax.0917s0007, Kalax.1218s0001, Kalax.0179s0019,
Kalax.0854s0020, Kalax.0109s0104, Kalax.0515s0027, Kalax.0298s0059, Kalax.0001s0104, Kalax.0168s0043, Kalax.0238s0072, Kalax.0011s0052, Kalax.0865s0013, Kalax.0862s0014, Kalax.0247s0001, Kalax.0294s0021, Kalax.0953s0003, Kalax.0170s0026, Kalax.0355s0010, Kalax.0205s0083, Kalax.0545s0021, Kalax.0036s0014, Kalax.0354s0029, Kalax.0008s0159, Kalax.0550s0007, Kalax.1189s0001, Kalax.0204s0036, Kalax.1132s0003, Kalax.0134s0020,
Kalax.0425s0006, Kalax.0293s0013, Kalax.0091s0031, Kalax.1325s0012, Kalax.0908s0003, Kalax.0173s0035, Kalax.0105s0070, Kalax.0501s0002, Kalax.0288s0024, Kalax.0685s0009, Kalax.0280s0003, Kalax.0449s0005, Kalax.0162s0104, Kalax.0150s0046, Kalax.0493s0019, Kalax.0327s0051, Kalax.0978s0005, Kalax.0050s0114, Kalax.0410s0025, Kalax.0263s0018, Kalax.0633s0016, Kalax.1084s0002, Kalax.0250s0012, Kalax.0441s0005, Kalax.1351s0004,
Kalax.0279s0022, Kalax.0061s0078, Kalax.0559s0030, Kalax.0662s0008, Kalax.0076s0008, Kalax.0249s0018, Kalax.0652s0019, Kalax.1791s0001, Kalax.0202s0014, Kalax.0243s0009, Kalax.0745s0002, Kalax.0055s0084, Kalax.0005s0162, Kalax.0859s0005, Kalax.0102s0026, Kalax.0658s0024, Kalax.0114s0054, Kalax.0134s0043, Kalax.0359s0020, Kalax.0393s0015, Kalax.0669s0011, Kalax.0210s0048, Kalax.0036s0129, Kalax.0082s0007, Kalax.0717s0004,
Kalax.0901s0005, Kalax.0442s0030, Kalax.0629s0001, Kalax.0719s0013, Kalax.0258s0083, Kalax.0908s0007, Kalax.0042s0154, Kalax.0731s0002, Kalax.0428s0002, Kalax.0329s0013, Kalax.1134s0001, Kalax.0608s0030, Kalax.0089s0052, Kalax.0361s0030, Kalax.0005s0284, Kalax.0025s0099, Kalax.0186s0017, Kalax.0396s0038, Kalax.0043s0005, Kalax.0002s0113, Kalax.0181s0047, Kalax.0295s0031, Kalax.0023s0009, Kalax.0999s0004, Kalax.0019s0106,
Kalax.0277s0010, Kalax.0889s0017, Kalax.0218s0006, Kalax.0063s0139, Kalax.0193s0058, Kalax.0815s0003, Kalax.0036s0147, Kalax.0021s0032, Kalax.0060s0104, Kalax.0274s0012, Kalax.0289s0044, Kalax.0268s0056, Kalax.0417s0036, Kalax.0352s0026, Kalax.0100s0100, Kalax.1059s0001, Kalax.0446s0014, Kalax.0303s0042, Kalax.1924s0001, Kalax.0078s0092, Kalax.0221s0017, Kalax.0949s0004, Kalax.0497s0002, Kalax.0039s0033, Kalax.0015s0129,
Kalax.1425s0007, Kalax.0014s0148, Kalax.0266s0027, Kalax.0785s0023, Kalax.0024s0071, Kalax.0350s0012, Kalax.0545s0012, Kalax.0610s0003, Kalax.0513s0003, Kalax.0621s0034, Kalax.0311s0024, Kalax.0274s0025, Kalax.0053s0105, Kalax.0383s0020, Kalax.0185s0026, Kalax.0052s0057, Kalax.0691s0010, Kalax.1442s0006, Kalax.0091s0002, Kalax.0017s0160, Kalax.0011s0060, Kalax.0073s0069, Kalax.0195s0056, Kalax.0094s0020, Kalax.0017s0201,
Kalax.0494s0009, Kalax.0548s0006, Kalax.0657s0007, Kalax.0351s0022, Kalax.0706s0001, Kalax.0146s0002, Kalax.0496s0034, Kalax.0183s0018, Kalax.0025s0085, Kalax.0324s0008, Kalax.0034s0041, Kalax.1215s0006, Kalax.0319s0003, Kalax.0010s0194, Kalax.0379s0008, Kalax.0120s0030, Kalax.0210s0025, Kalax.0136s0133, Kalax.0093s0038, Kalax.0316s0047, Kalax.1712s0002, Kalax.0147s0066, Kalax.0028s0152, Kalax.0947s0010, Kalax.0437s0016,
Kalax.0097s0029, Kalax.1139s0003, Kalax.0040s0008, Kalax.0704s0005, Kalax.0943s0003, Kalax.0735s0024, Kalax.0767s0012, Kalax.0010s0039, Kalax.0280s0018, Kalax.0242s0033, Kalax.0137s0015, Kalax.0006s0129, Kalax.0002s0142, Kalax.0433s0005, Kalax.1231s0007, Kalax.0979s0002, Kalax.0011s0189, Kalax.0251s0034, Kalax.0194s0030, Kalax.0949s0014, Kalax.0002s0166, Kalax.0001s0171, Kalax.0254s0010, Kalax.0767s0020, Kalax.0002s0264,
Kalax.0820s0002, Kalax.0211s0039, Kalax.1068s0004, Kalax.0198s0006, Kalax.0950s0004, Kalax.0132s0084, Kalax.0509s0011, Kalax.0341s0003, Kalax.0249s0029, Kalax.0457s0008, Kalax.0771s0012, Kalax.0054s0005, Kalax.0741s0011, Kalax.0658s0028, Kalax.0364s0025, Kalax.0089s0072, Kalax.0065s0096, Kalax.0074s0029, Kalax.0061s0145, Kalax.0393s0024, Kalax.1180s0008, Kalax.0050s0072, Kalax.0122s0008, Kalax.0108s0009, Kalax.0868s0013,
Kalax.0316s0042, Kalax.0749s0015, Kalax.0417s0007, Kalax.0383s0017, Kalax.0020s0070, Kalax.1212s0004, Kalax.0022s0079, Kalax.0023s0104, Kalax.0004s0159, Kalax.0022s0203, Kalax.1620s0005, Kalax.0292s0009, Kalax.0724s0019, Kalax.0123s0029, Kalax.1194s0010, Kalax.0128s0018, Kalax.0036s0103, Kalax.0023s0034, Kalax.0041s0075, Kalax.0001s0236, Kalax.0088s0043, Kalax.0146s0088, Kalax.0179s0053, Kalax.0579s0002, Kalax.0011s0117,
Kalax.0107s0047, Kalax.0326s0009, Kalax.0005s0269, Kalax.0669s0018, Kalax.0037s0018, Kalax.0370s0005, Kalax.0022s0121, Kalax.0063s0126, Kalax.0024s0046, Kalax.0150s0050, Kalax.0441s0038, Kalax.0429s0005, Kalax.0171s0039, Kalax.0253s0037, Kalax.0171s0044, Kalax.0358s0034, Kalax.0439s0011, Kalax.0761s0012, Kalax.0210s0021, Kalax.0098s0035, Kalax.0003s0093, Kalax.0217s0052, Kalax.0168s0037, Kalax.0004s0086, Kalax.0060s0134,
Kalax.0073s0085, Kalax.0014s0128, Kalax.0057s0025, Kalax.0170s0065, Kalax.0170s0013, Kalax.0297s0030, Kalax.0579s0001, Kalax.0322s0010, Kalax.0080s0005, Kalax.0499s0020, Kalax.0006s0032, Kalax.0168s0036, Kalax.0018s0004, Kalax.0250s0039, Kalax.0733s0020, Kalax.0439s0042, Kalax.0724s0021, Kalax.0270s0028, Kalax.0478s0006, Kalax.0822s0018, Kalax.0034s0074, Kalax.0105s0025, Kalax.0117s0061, Kalax.1246s0006, Kalax.0215s0004,
Kalax.0527s0008, Kalax.0181s0070, Kalax.0570s0012, Kalax.0119s0049, Kalax.0634s0010, Kalax.0094s0011, Kalax.0047s0015, Kalax.0880s0009, Kalax.0369s0032, Kalax.0053s0127, Kalax.0176s0056, Kalax.0310s0015, Kalax.0194s0027, Kalax.0604s0004, Kalax.0032s0141, Kalax.0020s0052, Kalax.0231s0009, Kalax.0238s0030, Kalax.0043s0041, Kalax.1162s0009, Kalax.0360s0048, Kalax.0016s0120, Kalax.0117s0009, Kalax.1612s0004, Kalax.0302s0009,
Kalax.0017s0110, Kalax.0315s0001, Kalax.0253s0047, Kalax.0661s0020, Kalax.0434s0038, Kalax.0104s0072, Kalax.0050s0108, Kalax.0514s0019, Kalax.0082s0029, Kalax.1148s0007, Kalax.0002s0135, Kalax.0172s0002, Kalax.1014s0005, Kalax.0571s0014, Kalax.0856s0012, Kalax.0350s0021, Kalax.0420s0010, Kalax.0558s0006, Kalax.0302s0010, Kalax.0233s0025, Kalax.0032s0036, Kalax.0091s0109, Kalax.1115s0006, Kalax.0002s0237, Kalax.0721s0003,
Kalax.0085s0079, Kalax.0103s0034, Kalax.0707s0016, Kalax.1670s0004, Kalax.0463s0022, Kalax.0044s0082, Kalax.0020s0119, Kalax.0416s0034, Kalax.0002s0293, Kalax.0077s0084, Kalax.0235s0017, Kalax.0030s0115, Kalax.0013s0105, Kalax.0007s0005, Kalax.0384s0005, Kalax.1778s0001, Kalax.0623s0023, Kalax.0875s0005, Kalax.0045s0039, Kalax.0154s0006, Kalax.0268s0007, Kalax.0606s0021, Kalax.0015s0050, Kalax.0130s0048, Kalax.0211s0015,
Kalax.0182s0031, Kalax.0020s0047, Kalax.0038s0103, Kalax.0032s0066, Kalax.0417s0035, Kalax.0303s0044, Kalax.0146s0082, Kalax.0699s0006, Kalax.0938s0016, Kalax.0111s0080, Kalax.0013s0153, Kalax.0003s0200, Kalax.0333s0059, Kalax.0398s0001, Kalax.0002s0327, Kalax.0781s0017, Kalax.0423s0013, Kalax.0377s0002, Kalax.0086s0019, Kalax.0284s0038, Kalax.0403s0021, Kalax.1394s0003, Kalax.0017s0220, Kalax.0370s0019, Kalax.0829s0004,
Kalax.0036s0022, Kalax.0233s0043, Kalax.0348s0026, Kalax.0267s0043, Kalax.0290s0001, Kalax.0063s0027, Kalax.0303s0012, Kalax.1288s0006, Kalax.0156s0029, Kalax.0939s0004, Kalax.0531s0017, Kalax.0678s0005, Kalax.0017s0162, Kalax.0034s0170, Kalax.0136s0033, Kalax.0297s0027, Kalax.0277s0038, Kalax.0091s0018, Kalax.0889s0005, Kalax.0320s0008, Kalax.0086s0076, Kalax.0514s0025, Kalax.0004s0118, Kalax.0047s0038, Kalax.0034s0061,
Kalax.0863s0010, Kalax.0563s0013, Kalax.0273s0035, Kalax.0118s0035, Kalax.0010s0119, Kalax.0480s0019, Kalax.0506s0005, Kalax.0186s0032, Kalax.0137s0072, Kalax.0552s0022, Kalax.0893s0013, Kalax.0250s0028, Kalax.0136s0048, Kalax.0560s0008, Kalax.0192s0025, Kalax.0410s0024, Kalax.0206s0002, Kalax.1454s0004, Kalax.1133s0001, Kalax.0003s0231, Kalax.0254s0013, Kalax.1202s0002, Kalax.0060s0142, Kalax.0513s0010, Kalax.0887s0006,
Kalax.0286s0001, Kalax.0348s0007, Kalax.0775s0003, Kalax.0931s0010, Kalax.0051s0088, Kalax.0054s0122, Kalax.0929s0002, Kalax.0243s0041, Kalax.0611s0016, Kalax.0174s0035, Kalax.0518s0011, Kalax.0061s0003, Kalax.0046s0039, Kalax.0285s0002, Kalax.0087s0085, Kalax.0324s0020, Kalax.0166s0054, Kalax.0068s0048, Kalax.0369s0028, Kalax.0948s0003, Kalax.0293s0011, Kalax.0117s0002, Kalax.1325s0010, Kalax.0229s0061, Kalax.0979s0011,
Kalax.0012s0055, Kalax.0485s0037, Kalax.0164s0052, Kalax.0267s0015, Kalax.0067s0091, Kalax.0379s0001, Kalax.1065s0003, Kalax.0066s0097, Kalax.0065s0026, Kalax.0087s0002, Kalax.0295s0001, Kalax.0691s0002, Kalax.0337s0033, Kalax.0006s0095, Kalax.0016s0219, Kalax.0263s0037, Kalax.1047s0002, Kalax.0152s0093, Kalax.0096s0079, Kalax.0269s0045, Kalax.0005s0231, Kalax.0530s0007, Kalax.0973s0007, Kalax.0072s0074, Kalax.0118s0064,
Kalax.0854s0006, Kalax.0244s0002, Kalax.0073s0006, Kalax.0905s0021, Kalax.0544s0026, Kalax.0451s0029, Kalax.0126s0015, Kalax.0045s0062, Kalax.0133s0025, Kalax.0046s0008, Kalax.0017s0187, Kalax.0279s0018, Kalax.0745s0017, Kalax.0041s0068, Kalax.0881s0005, Kalax.0604s0003, Kalax.0012s0256, Kalax.0180s0022, Kalax.0042s0102, Kalax.0058s0012, Kalax.0298s0058, Kalax.0136s0094, Kalax.0703s0014, Kalax.0481s0030, Kalax.0670s0015,
Kalax.0156s0015, Kalax.0266s0024, Kalax.1092s0005, Kalax.0097s0093, Kalax.1289s0003, Kalax.0616s0002, Kalax.0339s0028, Kalax.0034s0129, Kalax.0805s0018, Kalax.1068s0001, Kalax.0310s0034, Kalax.0582s0011, Kalax.0862s0005, Kalax.0433s0030, Kalax.0322s0019, Kalax.0052s0066, Kalax.0163s0030, Kalax.0009s0212, Kalax.0016s0063, Kalax.0833s0016, Kalax.0626s0020, Kalax.0449s0017, Kalax.1393s0002, Kalax.0130s0071, Kalax.0889s0006,
Kalax.0029s0057, Kalax.0018s0060, Kalax.1059s0005, Kalax.0312s0006, Kalax.0319s0038, Kalax.0075s0036, Kalax.0020s0177, Kalax.0070s0016, Kalax.0131s0080, Kalax.0406s0015, Kalax.0544s0014, Kalax.0036s0099, Kalax.0302s0041, Kalax.0010s0075, Kalax.0634s0017, Kalax.0630s0007, Kalax.1205s0003, Kalax.0039s0034, Kalax.0012s0223, Kalax.0364s0012, Kalax.0136s0074, Kalax.0708s0006, Kalax.0010s0256, Kalax.0264s0031, Kalax.1007s0006,
Kalax.1529s0003, Kalax.0116s0063, Kalax.0017s0154, Kalax.0002s0060, Kalax.0109s0026, Kalax.0112s0076, Kalax.1062s0002, Kalax.0075s0051, Kalax.0026s0031, Kalax.0987s0007, Kalax.0022s0006, Kalax.0865s0010, Kalax.1659s0002, Kalax.1006s0005, Kalax.1235s0007, Kalax.1285s0004, Kalax.0545s0011, Kalax.0066s0040, Kalax.0181s0080, Kalax.0072s0054, Kalax.0019s0064, Kalax.0052s0014, Kalax.0229s0028, Kalax.0797s0013, Kalax.0014s0103,
Kalax.0052s0044, Kalax.0528s0022, Kalax.0370s0007, Kalax.0689s0012, Kalax.0388s0031, Kalax.0009s0138, Kalax.0238s0071, Kalax.0258s0017, Kalax.0104s0063, Kalax.0226s0013, Kalax.0494s0021, Kalax.0044s0116, Kalax.0079s0048, Kalax.0257s0002, Kalax.1451s0004, Kalax.0030s0148, Kalax.0402s0020, Kalax.0196s0003, Kalax.0003s0053, Kalax.0060s0011, Kalax.0393s0009, Kalax.0034s0015, Kalax.0383s0032, Kalax.0156s0061, Kalax.0083s0023,
Kalax.0222s0025, Kalax.0160s0028, Kalax.0088s0030, Kalax.0138s0043, Kalax.0022s0172, Kalax.0003s0230, Kalax.1028s0010, Kalax.0314s0041, Kalax.0055s0062, Kalax.0773s0031, Kalax.1306s0002, Kalax.1011s0004, Kalax.1535s0003, Kalax.0442s0049, Kalax.0177s0021, Kalax.0103s0078, Kalax.0453s0021, Kalax.0061s0112, Kalax.0158s0052, Kalax.0739s0022, Kalax.0594s0010, Kalax.0080s0055, Kalax.0001s0134, Kalax.0002s0036, Kalax.0099s0007,
Kalax.0980s0002, Kalax.1325s0003, Kalax.0598s0026, Kalax.0319s0012, Kalax.0358s0003, Kalax.0185s0050, Kalax.0596s0005, Kalax.0785s0015, Kalax.0899s0003, Kalax.0046s0018, Kalax.1065s0009, Kalax.1343s0004, Kalax.0620s0011, Kalax.0213s0032, Kalax.0396s0043, Kalax.0701s0015, Kalax.1282s0001, Kalax.0142s0003, Kalax.1210s0006, Kalax.0393s0008, Kalax.0286s0033, Kalax.0750s0005, Kalax.0040s0012, Kalax.0393s0047, Kalax.0058s0030,
Kalax.0014s0124, Kalax.0008s0143, Kalax.0070s0030, Kalax.0019s0029, Kalax.0661s0008, Kalax.0868s0012, Kalax.1383s0003, Kalax.0166s0071, Kalax.0256s0026, Kalax.0345s0008, Kalax.0057s0128, Kalax.0007s0117, Kalax.0474s0007, Kalax.0006s0262, Kalax.0105s0066, Kalax.0292s0014, Kalax.0366s0039, Kalax.0249s0039, Kalax.0036s0164, Kalax.0185s0002, Kalax.1217s0009, Kalax.0042s0048, Kalax.0392s0020, Kalax.0016s0138, Kalax.1835s0002,
Kalax.1329s0006, Kalax.0016s0192, Kalax.0136s0040, Kalax.1149s0004, Kalax.1044s0001, Kalax.0632s0007, Kalax.0387s0016, Kalax.0016s0180, Kalax.0493s0055, Kalax.0319s0051, Kalax.1368s0003, Kalax.1675s0001, Kalax.1101s0005, Kalax.0033s0061, Kalax.0235s0043, Kalax.0021s0114, Kalax.0744s0005, Kalax.0173s0024, Kalax.0061s0074, Kalax.0140s0097, Kalax.0019s0019, Kalax.1331s0003, Kalax.0043s0004, Kalax.0969s0001, Kalax.1198s0003,
Kalax.0327s0045, Kalax.0060s0010, Kalax.0869s0001, Kalax.0042s0106, Kalax.0239s0024, Kalax.0240s0021, Kalax.0121s0058, Kalax.0206s0004, Kalax.0711s0025, Kalax.0183s0015, Kalax.1129s0006, Kalax.1422s0001, Kalax.0759s0018, Kalax.0128s0074, Kalax.0839s0009, Kalax.0013s0059, Kalax.0004s0113, Kalax.0015s0125, Kalax.0752s0008, Kalax.0317s0018, Kalax.0003s0256, Kalax.0081s0111, Kalax.0693s0011, Kalax.0005s0260, Kalax.0054s0030,
Kalax.1035s0004, Kalax.0051s0050, Kalax.0260s0038, Kalax.0026s0039, Kalax.0386s0014, Kalax.0060s0148, Kalax.0872s0010, Kalax.0057s0072, Kalax.0026s0169, Kalax.0277s0050, Kalax.1425s0003, Kalax.0558s0007, Kalax.0032s0119, Kalax.0043s0001, Kalax.0585s0003, Kalax.0143s0035, Kalax.0152s0032, Kalax.0034s0184, Kalax.0596s0031, Kalax.0485s0024, Kalax.0461s0016, Kalax.0015s0107, Kalax.0243s0028, Kalax.0408s0008, Kalax.0114s0069,
Kalax.0388s0001, Kalax.0754s0008, Kalax.0002s0334, Kalax.0949s0013, Kalax.0165s0032, Kalax.0195s0036, Kalax.0758s0013, Kalax.0138s0007, Kalax.0220s0049, Kalax.0279s0029, Kalax.0152s0071, Kalax.0487s0030, Kalax.0193s0063, Kalax.0096s0078, Kalax.0065s0039, Kalax.0375s0031, Kalax.0209s0043, Kalax.0060s0060, Kalax.1579s0002, Kalax.0220s0019, Kalax.0110s0040, Kalax.0320s0001, Kalax.0140s0032, Kalax.0033s0122, Kalax.0390s0015,
Kalax.0828s0003, Kalax.0941s0002, Kalax.0062s0013, Kalax.0577s0015, Kalax.0087s0083, Kalax.0334s0004, Kalax.0004s0282, Kalax.0130s0045, Kalax.0476s0051, Kalax.0987s0006, Kalax.0073s0040, Kalax.0249s0035, Kalax.0040s0053, Kalax.0160s0038, Kalax.0394s0044, Kalax.0102s0085, Kalax.1715s0002, Kalax.0140s0046, Kalax.1559s0002, Kalax.0298s0018, Kalax.0307s0017, Kalax.0230s0017, Kalax.0682s0010, Kalax.0067s0033, Kalax.0403s0006,
Kalax.1696s0001, Kalax.0017s0180, Kalax.0023s0136, Kalax.0164s0034, Kalax.0826s0007, Kalax.0326s0032, Kalax.0196s0014, Kalax.1323s0003, Kalax.0016s0076, Kalax.0044s0145, Kalax.0677s0021, Kalax.0718s0001, Kalax.0330s0032, Kalax.0330s0042, Kalax.1658s0001, Kalax.0210s0039, Kalax.0203s0051, Kalax.1248s0001, Kalax.0577s0018, Kalax.0784s0005, Kalax.0217s0065, Kalax.0303s0017, Kalax.0012s0065, Kalax.0585s0020, Kalax.0012s0183,
Kalax.0021s0053, Kalax.0033s0055, Kalax.0669s0010, Kalax.1257s0003, Kalax.0278s0007, Kalax.0041s0093, Kalax.0466s0009, Kalax.0360s0011, Kalax.0136s0058, Kalax.0277s0019, Kalax.0325s0025, Kalax.0136s0003, Kalax.0164s0016, Kalax.0397s0018, Kalax.0029s0064, Kalax.0931s0009, Kalax.0147s0047, Kalax.0178s0018, Kalax.0691s0008, Kalax.0384s0012, Kalax.0125s0028, Kalax.0096s0068, Kalax.0057s0091, Kalax.0102s0019, Kalax.0327s0043,
Kalax.0097s0013, Kalax.1039s0005, Kalax.0115s0030, Kalax.0080s0048, Kalax.0098s0015, Kalax.0201s0052, Kalax.0005s0243, Kalax.0168s0073, Kalax.0041s0076, Kalax.0336s0046, Kalax.0172s0013, Kalax.0259s0036, Kalax.0164s0062, Kalax.1444s0002, Kalax.0284s0026, Kalax.0178s0067, Kalax.0872s0013, Kalax.0147s0058, Kalax.0031s0061, Kalax.0255s0010, Kalax.0010s0081, Kalax.0137s0031, Kalax.0983s0005, Kalax.0100s0040, Kalax.0605s0013,
Kalax.0059s0065, Kalax.0605s0025, Kalax.0781s0001, Kalax.0209s0058, Kalax.0060s0102, Kalax.0375s0050, Kalax.0353s0031, Kalax.0003s0006, Kalax.0817s0007, Kalax.0063s0068, Kalax.0550s0026, Kalax.0345s0038, Kalax.0359s0024, Kalax.0052s0124, Kalax.0132s0013, Kalax.0152s0056, Kalax.0021s0132, Kalax.0055s0018, Kalax.0530s0032, Kalax.0116s0052, Kalax.0349s0022, Kalax.0024s0054, Kalax.0017s0146, Kalax.1677s0002, Kalax.0643s0026,
Kalax.0825s0001, Kalax.0152s0012, Kalax.0203s0009, Kalax.0388s0041, Kalax.1039s0006, Kalax.0593s0009, Kalax.0522s0042, Kalax.0356s0038, Kalax.0061s0146, Kalax.0758s0010, Kalax.0528s0018, Kalax.0140s0039, Kalax.0207s0005, Kalax.0151s0049, Kalax.0225s0037, Kalax.0241s0032, Kalax.0013s0024, Kalax.0741s0019, Kalax.0241s0062, Kalax.1027s0002, Kalax.0291s0011, Kalax.0005s0257, Kalax.1161s0001, Kalax.0422s0003, Kalax.0174s0002,
Kalax.0001s0044, Kalax.0015s0120, Kalax.0030s0105, Kalax.0073s0090, Kalax.1156s0007, Kalax.0852s0011, Kalax.1391s0002, Kalax.0648s0014, Kalax.0205s0002, Kalax.0162s0038, Kalax.0854s0019, Kalax.0510s0025, Kalax.0161s0032, Kalax.0345s0024, Kalax.0179s0083, Kalax.1083s0007, Kalax.0516s0030, Kalax.0483s0001, Kalax.0206s0022, Kalax.0168s0054, Kalax.0037s0156, Kalax.0146s0046, Kalax.0464s0024, Kalax.0062s0103, Kalax.0019s0110,
Kalax.0092s0011, Kalax.0458s0036, Kalax.0534s0011, Kalax.1097s0002, Kalax.0177s0073, Kalax.0109s0018, Kalax.0035s0120, Kalax.0110s0017, Kalax.0289s0042, Kalax.0335s0028, Kalax.0173s0014, Kalax.0328s0016, Kalax.0002s0052, Kalax.0559s0012, Kalax.0082s0021, Kalax.0395s0014, Kalax.0505s0019, Kalax.0036s0166, Kalax.0248s0040, Kalax.0061s0005, Kalax.0056s0127, Kalax.1117s0013, Kalax.0003s0239, Kalax.0290s0002, Kalax.0030s0140,
Kalax.0854s0005, Kalax.1093s0010, Kalax.0333s0010, Kalax.0002s0251, Kalax.0901s0010, Kalax.1442s0003, Kalax.0263s0035, Kalax.0234s0071, Kalax.0003s0069, Kalax.0187s0013, Kalax.0002s0114, Kalax.0740s0004, Kalax.0324s0023, Kalax.0041s0061, Kalax.0687s0016, Kalax.0793s0028, Kalax.0014s0033, Kalax.1006s0004, Kalax.0065s0016, Kalax.0485s0022, Kalax.0382s0032, Kalax.0012s0225, Kalax.0735s0014, Kalax.0030s0118, Kalax.0487s0012,
Kalax.0661s0029, Kalax.0067s0011, Kalax.0631s0016, Kalax.0042s0155, Kalax.0633s0019, Kalax.1339s0003, Kalax.0234s0056, Kalax.0185s0053, Kalax.0439s0012, Kalax.0114s0037, Kalax.0128s0032, Kalax.0060s0021, Kalax.0050s0099, Kalax.0869s0003, Kalax.0413s0011, Kalax.0012s0035, Kalax.0028s0081, Kalax.0010s0243, Kalax.0973s0006, Kalax.0066s0043, Kalax.0022s0037, Kalax.0278s0042, Kalax.0521s0001, Kalax.0035s0102, Kalax.0688s0011
